Path2Models BMID000000141553: Steroid biosynthesis
Organism: Thioalkalivibrio sp. (strain K90mix)
3 reactions and 1 gene.
The model assigns no subsystems; reactions are grouped by the KEGG pathway of their KEGG reaction, so a group may be only a fragment of its pathway. Arrows are two-way because the pipeline did not curate directions.

reaction | equation | compartment | EC | gene rule | PMID
farnesyl-diphosphate:farnesyl-diphosphate farnesyltransferase | 2 Farnesyl diphosphate <-> diphosphate(3-) + presqualene diphosphate | intracellular | 2.5.1.-, 2.5.1.103, 2.5.1.21, 2.5.1.96 | MetaCyc_GH8D_1548_MONOMER | -
presqualene-diphosphate diphosphate-lyase (reducing, squalene-forming) | H(+) + presqualene diphosphate + NADPH <-> diphosphate(3-) + squalene + NADP(+) | intracellular | 1.3.1.-, 1.3.1.96, 2.5.1.21 | MetaCyc_GH8D_1548_MONOMER | -
squalene,NADPH:oxygen oxidoreductase (2,3-epoxidizing) | H(+) + squalene + dioxygen + NADPH <-> (S)-2,3-epoxysqualene + H2O + NADP(+) | intracellular | 1.14.13.132, 1.14.99.7 | - | -